A KEGG organism pathway
Organism: Drosophila melanogaster (fruit fly) (Eukaryotes > Animals > Insects > Diptera)
Projected from a reference pathway through KEGG orthologs, so not all of it need apply to this organism.

[Interactions and regulation (reference wiring, genes placed by orthology)]
Galphaq/CG17760/2R:<12623726..>12625352 CG30054 activates norpA/Plc21C.
norpA/Plc21C is linked to inaC/Pkc53E via Diacylglycerol.
L-Glutamate is linked to mGluR, Nmdar1/Nmdar2 and GluRIB/GluRIA (relation type not given).
mGluR activates Gbeta5 group (Gbeta5, Galphai, Galphao, Gbeta13F, Ggamma30A).
Gbeta5 group inhibits rut group (rut, Ac76E, Ac3, Ac78C, Ac13E).
Calcium cation/Sodium cation is linked to Nmdar1/Nmdar2 (relation type not given).
Sodium cation is linked to GluRIB/GluRIA (relation type not given).
Galphas activates rut group.
rut group is linked to Pka-C2/Pka-C1 via 3',5'-Cyclic AMP.
L-Adrenaline/L-Noradrenaline is linked to prt/Vmat (relation type not given).
L-Glutamate is linked to VGlut (relation type not given).
Histamine is linked to prt/Vmat (relation type not given).
4-Aminobutanoate is linked to GABA-B-R1/GABA-B-R3/GABA-B-R2, Grd group (Grd, CG8916, Rdl, Lcch3) and Gat (relation type not given).
GABA-B-R1/GABA-B-R3/GABA-B-R2 activates Gbeta5 group.
Glycine is linked to List group (List, CG15279, CG1698, NAAT1, CG4476, GlyT, Ntl, CG8850) (relation type not given).
4-Aminobutanoate is linked to VGAT (relation type not given).
Acetylcholine is linked to mAChR-A/mAChR-B (relation type not given).
mAChR-A/mAChR-B activates Galphaq/CG17760/2R:<12623726..>12625352 CG30054.
Glycine is linked to VGAT (relation type not given).
Adenosine is linked to AdoR (relation type not given).
AdoR activates Gbeta5 group.
Ace/CG4757 is linked to ChAT via Choline.
ChAT is linked to VAChT via Acetylcholine.
ATP is linked to MFS18 (relation type not given).
Dopamine is linked to Dop1R1, Dop2R and DAT (relation type not given).
Dop1R1 activates Galphaq/CG17760/2R:<12623726..>12625352 CG30054.
Dop2R activates Gbeta5 group.
Dopamine is linked to prt/Vmat (relation type not given).
Serotonin is linked to 5-HT2A/5-HT2B, 5-HT7, 5-HT1B/5-HT1A and SerT (relation type not given).
5-HT1B/5-HT1A activates Gbeta5 group.
5-HT7 activates Galphas.
5-HT2A/5-HT2B activates Galphaq/CG17760/2R:<12623726..>12625352 CG30054.
TkR86C/TkR99D activates Galphaq/CG17760/2R:<12623726..>12625352 CG30054.
Serotonin is linked to prt/Vmat (relation type not given).

[Genes]
Galphai (Dmel_CG10060): G protein alpha subunit i [K04630]
prt (Dmel_CG10251): portabella [K08155]
Rdl (Dmel_CG10537): resistant to dieldrin, isoform F [K05181]
Gbeta13F (Dmel_CG10545): G protein beta subunit 13F, isoform H [K04536]
5-HT2A (Dmel_CG1056): 5-hydroxytryptamine (serotonin) receptor 2A, isoform H [K04157]
Ac78C (Dmel_CG10564): adenylyl cyclase 78C, isoform B [K08048; EC 4.6.1.1]
Gbeta5 (Dmel_CG10763): G protein beta subunit 5 [K04539]
mGluR (Dmel_CG11144): metabotropic glutamate receptor, isoform B [K04606]
Pka-C2 (Dmel_CG12066): protein kinase, cAMP-dependent, catalytic subunit 2, isoform B [K04345; EC 2.7.11.11]
5-HT7 (Dmel_CG12073): 5-hydroxytryptamine (serotonin) receptor 7, isoform B [K04163]
ChAT (Dmel_CG12345): choline acetyltransferase, isoform A [K00623; EC 2.3.1.6]
Ac3 (Dmel_CG1506): adenylate cyclase 3, isoform C [K08043; EC 4.6.1.1]
List (Dmel_CG15088): Lithium-inducible SLC6 transporter, isoform D [K05038]
5-HT1B (Dmel_CG15113): 5-hydroxytryptamine (serotonin) receptor 1B, isoform A [K04153]
GABA-B-R1 (Dmel_CG15274): metabotropic GABA-B receptor subtype 1, isoform C [K04615]
CG15279 (Dmel_CG15279): uncharacterized protein, isoform D [K05038]
MFS18 (Dmel_CG15438): major facilitator superfamily transporter 18 [K12303]
5-HT1A (Dmel_CG16720): 5-hydroxytryptamine (serotonin) receptor 1A, isoform B [K04153]
CG1698 (Dmel_CG1698): uncharacterized protein, isoform B [K05038]
Gat (Dmel_CG1732): GABA transporter, isoform A [K05034]
Lcch3 (Dmel_CG17336): Ligand-gated chloride channel homolog 3 [K05181]
Galphaq (Dmel_CG17759): G protein alpha subunit q, isoform A [K04634]
CG17760 (Dmel_CG17760): uncharacterized protein [K04634]
Ace (Dmel_CG17907): acetylcholine esterase, isoform B [K01049; EC 3.1.1.7]
Galphao (Dmel_CG2204): G protein alpha subunit o, isoform A [K04534]
Galphas (Dmel_CG2835): G protein alpha subunit s, isoform D [K04632]
Nmdar1 (Dmel_CG2902): NMDA receptor 1 [K05208]
2R:<12623726..>12625352 CG30054 (Dmel_CG30054): uncharacterized protein, isoform E [K04634]
GABA-B-R3 (Dmel_CG3022): metabotropic GABA-B receptor subtype 3, isoform C [K04615]
NAAT1 (Dmel_CG3252): nutrient amino acid transporter 1 [K05038]
VAChT (Dmel_CG32848): vesicular acetylcholine transporter [K14636]
Nmdar2 (Dmel_CG33513): NMDA receptor 2, isoform C [K05210]
Dop2R (Dmel_CG33517): dopamine 2-like receptor, isoform H [K04145]
Vmat (Dmel_CG33528): vesicular monoamine transporter, isoform C [K08155]
norpA (Dmel_CG3620): no receptor potential A, isoform D [K05858; EC 3.1.4.11]
Ggamma30A (Dmel_CG3694): G protein gamma subunit 30A, isoform H [K04547]
5-HT2B (Dmel_CG42796): 5-hydroxytryptamine (serotonin) receptor 2B, isoform E [K04157]
mAChR-A (Dmel_CG4356): muscarinic acetylcholine Receptor, A-type, isoform B [K04131]
GluRIB (Dmel_CG43743): glutamate receptor IB, isoform B [K05199]
Pka-C1 (Dmel_CG4379): protein kinase, cAMP-dependent, catalytic subunit 1, isoform D [K04345; EC 2.7.11.11]
CG4476 (Dmel_CG4476): uncharacterized protein [K05038]
SerT (Dmel_CG4545): serotonin transporter, isoform B [K05037]
Plc21C (Dmel_CG4574): phospholipase C at 21C, isoform D [K05858; EC 3.1.4.11]
CG4757 (Dmel_CG4757): uncharacterized protein, isoform B [K01049; EC 3.1.1.7]
GlyT (Dmel_CG5549): glycine transporter [K05038]
TkR86C (Dmel_CG6515): Tachykinin-like receptor at 86C, isoform A [K04224]
inaC (Dmel_CG6518): inactivation no afterpotential C [K02677; EC 2.7.11.13]
Pkc53E (Dmel_CG6622): protein C kinase 53E, isoform B [K02677; EC 2.7.11.13]
GABA-B-R2 (Dmel_CG6706): metabotropic GABA-B receptor subtype 2, isoform C [K04615]
Ntl (Dmel_CG7075): neurotransmitter transporter-like, isoform A [K05038]
Grd (Dmel_CG7446): glycine receptor [K05175]
ChT (Dmel_CG7708): choline transporter, isoform A [K14387]
TkR99D (Dmel_CG7887): Tachykinin-like receptor at 99D, isoform A [K04224]
mAChR-B (Dmel_CG7918): muscarinic acetylcholine Receptor, B-type, isoform B [K04131]
Ac76E (Dmel_CG7978): adenylyl cyclase 76E, isoform A [K08042; EC 4.6.1.1]
DAT (Dmel_CG8380): dopamine transporter, isoform A [K05036]
VGAT (Dmel_CG8394): vesicular GABA transporter [K15015]
GluRIA (Dmel_CG8442): glutamate receptor IA [K05199]
CG8850 (Dmel_CG8850): uncharacterized protein, isoform A [K05038]
CG8916 (Dmel_CG8916): uncharacterized protein, isoform C [K05175]
Ac13E (Dmel_CG9210): adenylyl cyclase 13E, isoform B [K08049; EC 4.6.1.1]
rut (Dmel_CG9533): rutabaga, isoform A [K08041; EC 4.6.1.1]
Dop1R1 (Dmel_CG9652): dopamine 1-like receptor 1, isoform D [K04144]
AdoR (Dmel_CG9753): adenosine receptor, isoform B [K04266]
VGlut (Dmel_CG9887): vesicular glutamate transporter, isoform B [K12302]

This pathway is Neuroactive ligand signaling - Drosophila melanogaster (fruit fly).
KEGG pathway dme04082
Class: Environmental Information Processing > Signaling molecules and interaction

Neuroactive ligand signaling is a process where receptors and ligands on the cell membrane initiate intracellular signaling pathways. It plays a crucial role in the development of various brain disorders.
